IMP biosynthesis via salvage pathway in Nocardiopsis mwathae

Class: Purine metabolism. Proteins placed by automatic annotation (unreviewed entries).

Sub-pathway: IMP from hypoxanthine
Step 1 of 1: hypoxanthine phosphoribosyltransferase (EC 2.4.2.8). Genes: HNR23_005056 (A0A7X0D8Q4)
  GMP + diphosphate = guanine + 5-phospho-alpha-D-ribose 1-diphosphate [RHEA:25424]
  IMP + diphosphate = hypoxanthine + 5-phospho-alpha-D-ribose 1-diphosphate [RHEA:17973]
